A KEGG organism pathway
Organism: Comamonas squillarum (Prokaryotes > Bacteria > Betaproteobacteria > Comamonas)
Genes are placed on KEGG's reference pathway by orthology. The organism may not use every step.
Only part of this genome's gene assignments is listed here.

## Reactions
- L-Tyrosine => L-Tyrosyl-tRNA(Tyr). ATP + L-Tyrosine + tRNA(Tyr) <=> AMP + Diphosphate + L-Tyrosyl-tRNA(Tyr) (R02918, EC 6.1.1.1). Catalysed by tyrosyl-tRNA synthetase: tyrS (N4T19_19940).
- L-Alanine => L-Alanyl-tRNA. ATP + L-Alanine + tRNA(Ala) <=> AMP + Diphosphate + L-Alanyl-tRNA (R03038, EC 6.1.1.7). Catalysed by alanyl-tRNA synthetase: alaS (N4T19_03890).
- L-Arginine => L-Arginyl-tRNA(Arg). ATP + L-Arginine + tRNA(Arg) <=> AMP + Diphosphate + L-Arginyl-tRNA(Arg) (R03646, EC 6.1.1.19). Catalysed by arginyl-tRNA synthetase: argS (N4T19_13840).
- L-Asparaginyl-tRNA(Asn) => L-Aspartyl-tRNA(Asn). L-Asparaginyl-tRNA(Asn) + L-Glutamate + Orthophosphate + ADP <=> L-Aspartyl-tRNA(Asn) + L-Glutamine + ATP + H2O (R04212, EC 6.3.5.6). Catalysed by aspartyl-tRNA(Asn)/glutamyl-tRNA(Gln) amidotransferase subunit B: gatB (N4T19_15020); aspartyl-tRNA(Asn)/glutamyl-tRNA(Gln) amidotransferase subunit C: gatC (N4T19_15010).
- L-Cysteine => L-Cysteinyl-tRNA(Cys). ATP + L-Cysteine + tRNA(Cys) <=> AMP + Diphosphate + L-Cysteinyl-tRNA(Cys) (R03650, EC 6.1.1.16). Catalysed by cysteinyl-tRNA synthetase: cysS (N4T19_01155).
- Glutaminyl-tRNA => L-Glutamyl-tRNA(Gln). Glutaminyl-tRNA + L-Glutamate + Orthophosphate + ADP <=> L-Glutamyl-tRNA(Gln) + L-Glutamine + ATP + H2O (R03905, EC 6.3.5.7). Catalysed by aspartyl-tRNA(Asn)/glutamyl-tRNA(Gln) amidotransferase subunit B: gatB; aspartyl-tRNA(Asn)/glutamyl-tRNA(Gln) amidotransferase subunit C: gatC.
- Glycine => Glycyl-tRNA(Gly). ATP + Glycine + tRNA(Gly) <=> AMP + Diphosphate + Glycyl-tRNA(Gly) (R03654, EC 6.1.1.14). Catalysed by glycyl-tRNA synthetase alpha chain: glyQ (N4T19_19475); glycyl-tRNA synthetase beta chain: glyS (N4T19_19485).
- L-Histidine => L-Histidyl-tRNA(His). ATP + L-Histidine + tRNA(His) <=> AMP + Diphosphate + L-Histidyl-tRNA(His) (R03655, EC 6.1.1.21). Catalysed by histidyl-tRNA synthetase: hisS (N4T19_02045).
- L-Isoleucine => L-Isoleucyl-tRNA(Ile). ATP + L-Isoleucine + tRNA(Ile) <=> AMP + Diphosphate + L-Isoleucyl-tRNA(Ile) (R03656, EC 6.1.1.5). Catalysed by isoleucyl-tRNA synthetase: ileS (N4T19_11250).
- L-Leucine => L-Leucyl-tRNA. ATP + L-Leucine + tRNA(Leu) <=> AMP + Diphosphate + L-Leucyl-tRNA (R03657, EC 6.1.1.4). Catalysed by leucyl-tRNA synthetase: leuS (N4T19_14235).
- L-Lysine => L-Lysyl-tRNA. ATP + L-Lysine + tRNA(Lys) <=> AMP + Diphosphate + L-Lysyl-tRNA (R03658, EC 6.1.1.6). Catalysed by lysyl-tRNA synthetase, class II: lysS (N4T19_21750).
- L-Methionine => L-Methionyl-tRNA. ATP + L-Methionine + tRNA(Met) <=> AMP + Diphosphate + L-Methionyl-tRNA (R03659, EC 6.1.1.10). Catalysed by methionyl-tRNA synthetase: metG (N4T19_21535).
- L-Methionyl-tRNA + 10-Formyltetrahydrofolate <=> Tetrahydrofolate + N-Formylmethionyl-tRNA (R03940, EC 2.1.2.9). Catalysed by methionyl-tRNA formyltransferase: fmt (N4T19_18120).
- L-Phenylalanine => L-Phenylalanyl-tRNA(Phe). ATP + L-Phenylalanine + tRNA(Phe) <=> AMP + Diphosphate + L-Phenylalanyl-tRNA(Phe) (R03660, EC 6.1.1.20). Catalysed by phenylalanyl-tRNA synthetase alpha chain: pheS (N4T19_09280); phenylalanyl-tRNA synthetase beta chain: pheT (N4T19_09275).
- L-Serine => L-Seryl-tRNA(Ser). ATP + L-Serine + tRNA(Ser) <=> AMP + Diphosphate + L-Seryl-tRNA(Ser) (R03662, EC 6.1.1.11). Catalysed by seryl-tRNA synthetase: serS (N4T19_21615).
- L-Threonine => L-Threonyl-tRNA(Thr). ATP + L-Threonine + tRNA(Thr) <=> AMP + Diphosphate + L-Threonyl-tRNA(Thr) (R03663, EC 6.1.1.3). Catalysed by threonyl-tRNA synthetase: thrS (N4T19_09300).
- L-Aspartate => L-Aspartyl-tRNA(Asp). tRNA(Asp) + L-Aspartate + ATP <=> L-Aspartyl-tRNA(Asp) + Diphosphate + AMP (R05577, EC 6.1.1.12). Catalysed by aspartyl-tRNA synthetase: aspS (N4T19_11530).
- L-Glutamate => L-Glutamyl-tRNA(Glu). tRNA(Glu) + L-Glutamate + ATP <=> L-Glutamyl-tRNA(Glu) + Diphosphate + AMP (R05578, EC 6.1.1.17). Catalysed by glutamyl-tRNA synthetase: gltX (N4T19_06425).
- L-Serine => L-Seryl-tRNA(Sec). ATP + L-Serine + tRNA(Sec) <=> AMP + Diphosphate + L-Seryl-tRNA(Sec) (R08218, EC 6.1.1.11). Catalysed by seryl-tRNA synthetase: serS.
- L-Seryl-tRNA(Sec) => L-Selenocysteinyl-tRNA(Sec). L-Seryl-tRNA(Sec) + Selenophosphoric acid <=> L-Selenocysteinyl-tRNA(Sec) + Orthophosphate (R08219, EC 2.9.1.1). Catalysed by L-seryl-tRNA(Ser) seleniumtransferase: selA (N4T19_20775).

## Other genes on the map
- N4T19_06385: tRNA-Asp [K14221]
- N4T19_06405: tRNA-Glu [K14224]
- N4T19_12770: tRNA-Ile [K14227]

Name of this pathway: Aminoacyl-tRNA biosynthesis - Comamonas squillarum
KEGG pathway csqu00970
Class: Genetic Information Processing > Translation
